Organism: Vaccinium macrocarpon
Source: MapMan bin assignment (PLAZA 5.0)

Genes assigned to this bin (5):
vmacro06295, vmacro13718, vmacro21686, vmacro21946, vmacro21962

MapMan bin: Phytohormone action > cytokinin > conjugation and degradation > cytokinin dehydrogenase
Identifier: 11.4.3.2
Parent bin: Phytohormone action > cytokinin > conjugation and degradation
